Mycolic acid biosynthesis - Leifsonia sp. PS1209
KEGG pathway leif00074
Organism: Leifsonia sp. PS1209 (Prokaryotes > Bacteria > Actinomycetota > Leifsonia)
Derived from the reference map by orthology, which does not show that the pathway is active here.
Only part of this genome's gene assignments is listed here.
Class: Metabolism > Lipid metabolism

Reactions
Acetyl-CoA => Malonyl-CoA. ATP + Acetyl-CoA + HCO3- <=> ADP + Orthophosphate + Malonyl-CoA (R00742, EC 6.4.1.2). Catalysed by acetyl-CoA/propionyl-CoA/long-chain acyl-CoA carboxylase, biotin carboxylase, biotin carboxyl carrier protein: HF024_04960.
Very-long-chain acyl-CoA => Very-long-chain alpha-carboxyacyl-CoA. ATP + Very-long-chain acyl-CoA + HCO3- <=> ADP + Orthophosphate + Very-long-chain alpha-carboxyacyl-CoA (R13256, EC 6.4.1.-). Catalysed by acetyl-CoA/propionyl-CoA/long-chain acyl-CoA carboxylase, biotin carboxylase, biotin carboxyl carrier protein: HF024_04960; propionyl-CoA/long-chain acyl-CoA carboxylase carboxyl transferase subunit: HF024_04995.
